Fatty acid biosynthesis in Oxylabes madagascariensis

Class: Lipid metabolism. Proteins placed by automatic annotation (unreviewed entries).

Member: very-long-chain (3R)-3-hydroxyacyl-CoA dehydratase (EC 4.2.1.134). Genes: Hacd1 (OXYMAD_R04053, A0A7L2QXA7), Hacd2 (OXYMAD_R08485, A0A7L2QZC3), Hacd3 (OXYMAD_R07277, A0A7L2R9Z5)
  a very-long-chain (3R)-3-hydroxyacyl-CoA = a very-long-chain (2E)-enoyl-CoA + H2O [RHEA:45812]
  (3R)-hydroxyhexadecanoyl-CoA = (2E)-hexadecenoyl-CoA + H2O [RHEA:39159]
